Isopentenyl diphosphate biosynthesis via DXP pathway in Corynebacterium pseudotuberculosis C231

Class: Isoprenoid biosynthesis. Proteins placed by automatic annotation (unreviewed entries).

Sub-pathway: isopentenyl diphosphate from 1-deoxy-D-xylulose 5-phosphate
Step 1 of 6: 1-deoxy-D-xylulose-5-phosphate reductoisomerase (EC 1.1.1.267). Genes: dxr (CPC231_06580, D9QB47)
  2-C-methyl-D-erythritol 4-phosphate + NADP(+) = 1-deoxy-D-xylulose 5-phosphate + NADPH + H(+) [RHEA:13717]
Step 2 of 6: 2-C-methyl-D-erythritol 4-phosphate cytidylyltransferase (EC 2.7.7.60). Genes: ispD (CPC231_08920, D9QCD3)
  2-C-methyl-D-erythritol 4-phosphate + CTP + H(+) = 4-CDP-2-C-methyl-D-erythritol + diphosphate [RHEA:13429]
Step 3 of 6: 4-(cytidine 5'-diphospho)-2-C-methyl-D-erythritol kinase (EC 2.7.1.148). Genes: ispE (CPC231_03435, D9Q9D9)
  4-CDP-2-C-methyl-D-erythritol + ATP = 4-CDP-2-C-methyl-D-erythritol 2-phosphate + ADP + H(+) [RHEA:18437]
Step 4 of 6: 2-C-methyl-D-erythritol 2,4-cyclodiphosphate synthase (EC 4.6.1.12). Genes: ispF (CPC231_08915, D9QCD2)
  4-CDP-2-C-methyl-D-erythritol 2-phosphate = 2-C-methyl-D-erythritol 2,4-cyclic diphosphate + CMP [RHEA:23864]
Step 5 of 6: (E)-4-hydroxy-3-methylbut-2-enyl-diphosphate synthase (flavodoxin) (EC 1.17.7.3). Genes: ispG (CPC231_06570, D9QB45)
  (2E)-4-hydroxy-3-methylbut-2-enyl diphosphate + oxidized [flavodoxin] + H2O + 2 H(+) = 2-C-methyl-D-erythritol 2,4-cyclic diphosphate + reduced [flavodoxin] [RHEA:43604]
Step 6 of 6: 4-hydroxy-3-methylbut-2-enyl diphosphate reductase (EC 1.17.7.4). Genes: ispH (CPC231_03730, D9Q9J8)
  dimethylallyl diphosphate + 2 oxidized [2Fe-2S]-[ferredoxin] + H2O = (2E)-4-hydroxy-3-methylbut-2-enyl diphosphate + 2 reduced [2Fe-2S]-[ferredoxin] + 2 H(+) [RHEA:24825]
  isopentenyl diphosphate + 2 oxidized [2Fe-2S]-[ferredoxin] + H2O = (2E)-4-hydroxy-3-methylbut-2-enyl diphosphate + 2 reduced [2Fe-2S]-[ferredoxin] + 2 H(+) [RHEA:24488]
